# Fatty acid degradation - Frigidibacter mobilis
KEGG pathway daa00071
Organism: Frigidibacter mobilis (Prokaryotes > Bacteria > Alphaproteobacteria > Frigidibacter)
Projected from a reference pathway through KEGG orthologs, so not all of it need apply to this organism.
Class: Metabolism > Lipid metabolism

## beta-Oxidation (module M00087, complete in this genome)
(1) Palmitoyl-CoA => trans-Hexadec-2-enoyl-CoA. Palmitoyl-CoA + FAD <=> trans-Hexadec-2-enoyl-CoA + FADH2 (R01279, EC 1.3.8.7, 1.3.8.8). Catalysed by acyl-CoA dehydrogenase: AKL17_1610, AKL17_4340, AKL17_3p0168, AKL17_3p0023, AKL17_4451, AKL17_4333, AKL17_4402, AKL17_4420, AKL17_3092; long-chain-acyl-CoA dehydrogenase: AKL17_1263.
(2) trans-Hexadec-2-enoyl-CoA <=> (S)-3-Hydroxyhexadecanoyl-CoA. (S)-3-Hydroxyhexadecanoyl-CoA <=> trans-Hexadec-2-enoyl-CoA + H2O (R04738, EC 4.2.1.17). Catalysed by 3-hydroxyacyl-CoA dehydrogenase / enoyl-CoA hydratase / 3-hydroxybutyryl-CoA epimerase: AKL17_3430.
(3) (S)-3-Hydroxyhexadecanoyl-CoA <=> 3-Oxopalmitoyl-CoA. (S)-3-Hydroxyhexadecanoyl-CoA + NAD+ <=> 3-Oxopalmitoyl-CoA + NADH + H+ (R04737, EC 1.1.1.35). Catalysed by 3-hydroxyacyl-CoA dehydrogenase / enoyl-CoA hydratase / 3-hydroxybutyryl-CoA epimerase: AKL17_3430; 3-hydroxyacyl-CoA dehydrogenase: AKL17_1748, AKL17_3095, AKL17_3817.
(4) 3-Oxopalmitoyl-CoA <=> Tetradecanoyl-CoA + Acetyl-CoA. Reaction R03991. No gene is listed for this step.
(5) Tetradecanoyl-CoA => trans-Tetradec-2-enoyl-CoA. Tetradecanoyl-CoA + FAD <=> trans-Tetradec-2-enoyl-CoA + FADH2 (R03990, EC 1.3.8.7, 1.3.8.8). Catalysed by acyl-CoA dehydrogenase: AKL17_1610, AKL17_4340, AKL17_3p0168, AKL17_3p0023, AKL17_4451, AKL17_4333, AKL17_4402, AKL17_4420, AKL17_3092; long-chain-acyl-CoA dehydrogenase: AKL17_1263.
(6) trans-Tetradec-2-enoyl-CoA <=> (S)-3-Hydroxytetradecanoyl-CoA. (S)-3-Hydroxytetradecanoyl-CoA <=> trans-Tetradec-2-enoyl-CoA + H2O (R04740, EC 4.2.1.17). Catalysed by 3-hydroxyacyl-CoA dehydrogenase / enoyl-CoA hydratase / 3-hydroxybutyryl-CoA epimerase: AKL17_3430.
(7) (S)-3-Hydroxytetradecanoyl-CoA <=> 3-Oxotetradecanoyl-CoA. (S)-3-Hydroxytetradecanoyl-CoA + NAD+ <=> 3-Oxotetradecanoyl-CoA + NADH (R04739, EC 1.1.1.35). Catalysed by 3-hydroxyacyl-CoA dehydrogenase / enoyl-CoA hydratase / 3-hydroxybutyryl-CoA epimerase: AKL17_3430; 3-hydroxyacyl-CoA dehydrogenase: AKL17_1748, AKL17_3095, AKL17_3817.
(8) 3-Oxotetradecanoyl-CoA <=> Lauroyl-CoA + Acetyl-CoA. Reaction R03858. No gene is listed for this step.
(9) Lauroyl-CoA => 2-trans-Dodecenoyl-CoA. Lauroyl-CoA + FAD <=> 2-trans-Dodecenoyl-CoA + FADH2 (R03857, EC 1.3.8.7, 1.3.8.8). Catalysed by acyl-CoA dehydrogenase: AKL17_1610, AKL17_4340, AKL17_3p0168, AKL17_3p0023, AKL17_4451, AKL17_4333, AKL17_4402, AKL17_4420, AKL17_3092; long-chain-acyl-CoA dehydrogenase: AKL17_1263.
(10) 2-trans-Dodecenoyl-CoA <=> (S)-3-Hydroxydodecanoyl-CoA. (S)-3-Hydroxydodecanoyl-CoA <=> 2-trans-Dodecenoyl-CoA + H2O (R04170, EC 4.2.1.17). Catalysed by 3-hydroxyacyl-CoA dehydrogenase / enoyl-CoA hydratase / 3-hydroxybutyryl-CoA epimerase: AKL17_3430.
(11) (S)-3-Hydroxydodecanoyl-CoA <=> 3-Oxododecanoyl-CoA. (S)-3-Hydroxydodecanoyl-CoA + NAD+ <=> 3-Oxododecanoyl-CoA + NADH + H+ (R04741, EC 1.1.1.35). Catalysed by 3-hydroxyacyl-CoA dehydrogenase / enoyl-CoA hydratase / 3-hydroxybutyryl-CoA epimerase: AKL17_3430; 3-hydroxyacyl-CoA dehydrogenase: AKL17_1748, AKL17_3095, AKL17_3817.
(12) 3-Oxododecanoyl-CoA <=> Decanoyl-CoA + Acetyl-CoA. Reaction R04742. No gene is listed for this step.
(13) Decanoyl-CoA => trans-Dec-2-enoyl-CoA. Decanoyl-CoA + FAD <=> trans-Dec-2-enoyl-CoA + FADH2 (R04754, EC 1.3.8.7, 1.3.8.8). Catalysed by acyl-CoA dehydrogenase: AKL17_1610, AKL17_4340, AKL17_3p0168, AKL17_3p0023, AKL17_4451, AKL17_4333, AKL17_4402, AKL17_4420, AKL17_3092; long-chain-acyl-CoA dehydrogenase: AKL17_1263.
(14) trans-Dec-2-enoyl-CoA <=> (S)-Hydroxydecanoyl-CoA. (S)-Hydroxydecanoyl-CoA <=> trans-Dec-2-enoyl-CoA + H2O (R04744, EC 4.2.1.17). Catalysed by 3-hydroxyacyl-CoA dehydrogenase / enoyl-CoA hydratase / 3-hydroxybutyryl-CoA epimerase: AKL17_3430.
(15) (S)-Hydroxydecanoyl-CoA <=> 3-Oxodecanoyl-CoA. (S)-Hydroxydecanoyl-CoA + NAD+ <=> 3-Oxodecanoyl-CoA + NADH + H+ (R04743, EC 1.1.1.35). Catalysed by 3-hydroxyacyl-CoA dehydrogenase: AKL17_1748, AKL17_3095, AKL17_3817.
(16) 3-Oxodecanoyl-CoA <=> Octanoyl-CoA + Acetyl-CoA. Reaction R03778. No gene is listed for this step.
(17) Octanoyl-CoA => trans-Oct-2-enoyl-CoA. Octanoyl-CoA + FAD <=> trans-Oct-2-enoyl-CoA + FADH2 (R03777, EC 1.3.8.7, 1.3.8.8). Catalysed by acyl-CoA dehydrogenase: AKL17_1610, AKL17_4340, AKL17_3p0168, AKL17_3p0023, AKL17_4451, AKL17_4333, AKL17_4402, AKL17_4420, AKL17_3092; long-chain-acyl-CoA dehydrogenase: AKL17_1263.
(18) trans-Oct-2-enoyl-CoA <=> (S)-3-Hydroxyoctanoyl-CoA. (S)-3-Hydroxyoctanoyl-CoA <=> trans-Oct-2-enoyl-CoA + H2O (R04746, EC 4.2.1.17). Catalysed by 3-hydroxyacyl-CoA dehydrogenase / enoyl-CoA hydratase / 3-hydroxybutyryl-CoA epimerase: AKL17_3430.
(19) (S)-3-Hydroxyoctanoyl-CoA <=> 3-Oxooctanoyl-CoA. (S)-3-Hydroxyoctanoyl-CoA + NAD+ <=> 3-Oxooctanoyl-CoA + NADH + H+ (R04745, EC 1.1.1.35). Catalysed by 3-hydroxyacyl-CoA dehydrogenase / enoyl-CoA hydratase / 3-hydroxybutyryl-CoA epimerase: AKL17_3430; 3-hydroxyacyl-CoA dehydrogenase: AKL17_1748, AKL17_3095, AKL17_3817.
(20) 3-Oxooctanoyl-CoA <=> Hexanoyl-CoA + Acetyl-CoA. Reaction R04747. No gene is listed for this step.
(21) Hexanoyl-CoA => trans-Hex-2-enoyl-CoA. Hexanoyl-CoA + FAD <=> trans-Hex-2-enoyl-CoA + FADH2 (R04751, EC 1.3.8.7, 1.3.8.8). Catalysed by acyl-CoA dehydrogenase: AKL17_1610, AKL17_4340, AKL17_3p0168, AKL17_3p0023, AKL17_4451, AKL17_4333, AKL17_4402, AKL17_4420, AKL17_3092; long-chain-acyl-CoA dehydrogenase: AKL17_1263.
(22) trans-Hex-2-enoyl-CoA <=> (S)-Hydroxyhexanoyl-CoA. (S)-Hydroxyhexanoyl-CoA <=> trans-Hex-2-enoyl-CoA + H2O (R04749, EC 4.2.1.17). Catalysed by 3-hydroxyacyl-CoA dehydrogenase / enoyl-CoA hydratase / 3-hydroxybutyryl-CoA epimerase: AKL17_3430.
(23) (S)-Hydroxyhexanoyl-CoA <=> 3-Oxohexanoyl-CoA. (S)-Hydroxyhexanoyl-CoA + NAD+ <=> 3-Oxohexanoyl-CoA + NADH + H+ (R04748, EC 1.1.1.35). Catalysed by 3-hydroxyacyl-CoA dehydrogenase / enoyl-CoA hydratase / 3-hydroxybutyryl-CoA epimerase: AKL17_3430; 3-hydroxyacyl-CoA dehydrogenase: AKL17_1748, AKL17_3095, AKL17_3817.
(24) 3-Oxohexanoyl-CoA <=> Butanoyl-CoA + Acetyl-CoA. Acetyl-CoA + Butanoyl-CoA <=> CoA + 3-Oxohexanoyl-CoA (R01177, EC 2.3.1.9). Catalysed by acetyl-CoA C-acetyltransferase: AKL17_3427, AKL17_3p0178, AKL17_3096, AKL17_4662, AKL17_0126, AKL17_0161.
(25) Butanoyl-CoA => Crotonoyl-CoA. Butanoyl-CoA + FAD <=> FADH2 + Crotonoyl-CoA (R01175, EC 1.3.8.7). Catalysed by acyl-CoA dehydrogenase: AKL17_1610, AKL17_4340, AKL17_3p0168, AKL17_3p0023, AKL17_4451, AKL17_4333, AKL17_4402, AKL17_4420, AKL17_3092.
(26) Crotonoyl-CoA <=> (S)-3-Hydroxybutanoyl-CoA. (S)-3-Hydroxybutanoyl-CoA <=> Crotonoyl-CoA + H2O (R03026, EC 4.2.1.17). Catalysed by 3-hydroxyacyl-CoA dehydrogenase / enoyl-CoA hydratase / 3-hydroxybutyryl-CoA epimerase: AKL17_3430.
(27) (S)-3-Hydroxybutanoyl-CoA <=> Acetoacetyl-CoA. (S)-3-Hydroxybutanoyl-CoA + NAD+ <=> Acetoacetyl-CoA + NADH + H+ (R01975, EC 1.1.1.35). Catalysed by 3-hydroxyacyl-CoA dehydrogenase / enoyl-CoA hydratase / 3-hydroxybutyryl-CoA epimerase: AKL17_3430; 3-hydroxyacyl-CoA dehydrogenase: AKL17_1748, AKL17_3095, AKL17_3817.
(28) Acetoacetyl-CoA <=> Acetyl-CoA. 2 Acetyl-CoA <=> CoA + Acetoacetyl-CoA (R00238, EC 2.3.1.9). Catalysed by acetyl-CoA C-acetyltransferase: AKL17_3427, AKL17_3p0178, AKL17_3096, AKL17_4662, AKL17_0126, AKL17_0161.

## Further reactions
- Hexadecanoic acid <=> Palmitoyl-CoA. ATP + Hexadecanoic acid + CoA <=> AMP + Palmitoyl-CoA + Diphosphate (R01280, EC 6.2.1.3). Catalysed by long-chain-fatty-acid---CoA ligase: AKL17_4407, AKL17_4166, AKL17_1262.
- (S)-3-Hydroxybutanoyl-CoA <=> (R)-3-Hydroxybutanoyl-CoA (R03276, EC 5.1.2.3). Catalysed by 3-hydroxyacyl-CoA dehydrogenase / enoyl-CoA hydratase / 3-hydroxybutyryl-CoA epimerase: AKL17_3430.
- Glutaryl-CoA => Crotonoyl-CoA. Glutaryl-CoA + FAD <=> FADH2 + Crotonoyl-CoA + CO2 (R02487, EC 1.3.8.6). Catalysed by glutaryl-CoA dehydrogenase: AKL17_1304.
- Primary alcohol <=> Aldehyde. Primary alcohol + NAD+ <=> Aldehyde + NADH + H+ (R00623, EC 1.1.1.1). Catalysed by S-(hydroxymethyl)glutathione dehydrogenase / alcohol dehydrogenase: AKL17_4687, AKL17_0666; alcohol dehydrogenase, propanol-preferring: AKL17_2514.
- Aldehyde <=> Fatty acid. Aldehyde + NAD+ + H2O <=> Fatty acid + NADH + H+ (R00631, EC 1.2.1.3). Catalysed by aldehyde dehydrogenase (NAD+): AKL17_3216, AKL17_4669, AKL17_1124, AKL17_0827, AKL17_3300, AKL17_3304, AKL17_4360.
- Fatty acid => omega-Hydroxy fatty acid. Fatty acid + Oxygen + 2 Reduced rubredoxin + 2 H+ <=> omega-Hydroxy fatty acid + 2 Oxidized rubredoxin + H2O (R01347, EC 1.14.15.3). Catalysed by alkane 1-monooxygenase: AKL17_2723, AKL17_4608, AKL17_4362.
- Reduced rubredoxin + Alkane => Primary alcohol + Oxidized rubredoxin. Alkane + 2 Reduced rubredoxin + Oxygen + 2 H+ <=> 2 Oxidized rubredoxin + Primary alcohol + H2O (R02281, EC 1.14.15.3). Catalysed by alkane 1-monooxygenase: AKL17_2723, AKL17_4608, AKL17_4362.

## Modules complete in this genome
- beta-Oxidation, acyl-CoA synthesis (M00086)
- beta-Oxidation (M00087)
